Organism: Chenopodium quinoa
Source: MapMan bin assignment (MapMan store resource 546)

Genes assigned to this bin (6):
aur62031052-ra, aur62008291-ra, aur62020995-ra, aur62018438-ra, aur62008290-ra, aur62031053-ra

MapMan bin: Cell wall organisation > pectin > rhamnogalacturonan I > modification and degradation > alpha-L-arabinofuranosidase activities > bifunctional alpha-L-arabinofuranosidase and beta-D-xylosidase (ASD)
Identifier: 21.3.2.2.4.1
Parent bin: Cell wall organisation > pectin > rhamnogalacturonan I > modification and degradation > alpha-L-arabinofuranosidase activities
